A KEGG organism pathway
Organism: Oculina patagonica
Derived from the reference map by orthology, which does not show that the pathway is active here.
Only part of this genome's gene assignments is listed here.

Reactions
* 4-Methyl-2-oxopentanoate + Thiamin diphosphate => 3-Methyl-1-hydroxybutyl-ThPP. 4-Methyl-2-oxopentanoate + Thiamin diphosphate <=> 3-Methyl-1-hydroxybutyl-ThPP + CO2 (R07601, EC 1.2.4.4). Catalysed by 2-oxoisovalerate dehydrogenase E1 component subunit alpha: LOC144634305 (144634305).
* 3-Methyl-1-hydroxybutyl-ThPP + Enzyme N6-(lipoyl)lysine <=> [Dihydrolipoyllysine-residue (2-methylpropanoyl)transferase] S-(3-methylbutanoyl)dihydrolipoyllysine + Thiamin diphosphate (R07602, EC 1.2.4.4). Catalysed by 2-oxoisovalerate dehydrogenase E1 component subunit alpha: LOC144634305.
* Enzyme N6-(dihydrolipoyl)lysine => Enzyme N6-(lipoyl)lysine. Enzyme N6-(dihydrolipoyl)lysine + NAD+ <=> Enzyme N6-(lipoyl)lysine + NADH + H+ (R07618, EC 1.8.1.4). Catalysed by dihydrolipoyl dehydrogenase: LOC144653862 (144653862).
* 3-Methylbutanoyl-CoA => 3-Methylcrotonyl-CoA. 3-Methylbutanoyl-CoA + FAD <=> 3-Methylcrotonyl-CoA + FADH2 (R04095, EC 1.3.8.7). Catalysed by acyl-CoA dehydrogenase: LOC144634911 (144634911).
* 3-Methylglutaconyl-CoA <=> (S)-3-Hydroxy-3-methylglutaryl-CoA. (S)-3-Hydroxy-3-methylglutaryl-CoA <=> 3-Methylglutaconyl-CoA + H2O (R02085, EC 4.2.1.18). Catalysed by methylglutaconyl-CoA hydratase: LOC144629118 (144629118).
* Propanoyl-CoA => (S)-Methylmalonyl-CoA. ATP + Propanoyl-CoA + HCO3- <=> ADP + Orthophosphate + (S)-Methylmalonyl-CoA (R01859, EC 6.4.1.3). Catalysed by propionyl-CoA carboxylase beta subunit: LOC144662567 (144662567).
* (R)-Methylmalonyl-CoA <=> Succinyl-CoA (R00833, EC 5.4.99.2). Catalysed by methylmalonyl-CoA mutase: LOC144659425 (144659425).
* 3-Methyl-2-oxobutanoic acid + Thiamin diphosphate => 2-Methyl-1-hydroxypropyl-ThPP. 3-Methyl-2-oxobutanoic acid + Thiamin diphosphate <=> 2-Methyl-1-hydroxypropyl-ThPP + CO2 (R07599, EC 1.2.4.4). Catalysed by 2-oxoisovalerate dehydrogenase E1 component subunit alpha: LOC144634305.
* 2-Methyl-1-hydroxypropyl-ThPP + Enzyme N6-(lipoyl)lysine <=> [Dihydrolipoyllysine-residue (2-methylpropanoyl)transferase] S-(2-methylpropanoyl)dihydrolipoyllysine + Thiamin diphosphate (R07600, EC 1.2.4.4). Catalysed by 2-oxoisovalerate dehydrogenase E1 component subunit alpha: LOC144634305.
* (S)-3-Methyl-2-oxopentanoic acid + Thiamin diphosphate => 2-Methyl-1-hydroxybutyl-ThPP. (S)-3-Methyl-2-oxopentanoic acid + Thiamin diphosphate <=> 2-Methyl-1-hydroxybutyl-ThPP + CO2 (R07603, EC 1.2.4.4). Catalysed by 2-oxoisovalerate dehydrogenase E1 component subunit alpha: LOC144634305.
* Enzyme N6-(lipoyl)lysine + 2-Methyl-1-hydroxybutyl-ThPP => [Dihydrolipoyllysine-residue (2-methylpropanoyl)transferase] S-(2-methylbutanoyl)dihydrolipoyllysine + Thiamin diphosphate. 2-Methyl-1-hydroxybutyl-ThPP + Enzyme N6-(lipoyl)lysine <=> [Dihydrolipoyllysine-residue (2-methylpropanoyl)transferase] S-(2-methylbutanoyl)dihydrolipoyllysine + Thiamin diphosphate (R07604, EC 1.2.4.4). Catalysed by 2-oxoisovalerate dehydrogenase E1 component subunit alpha: LOC144634305.
* (S)-2-Methylbutanoyl-CoA => 2-Methylbut-2-enoyl-CoA. (S)-2-Methylbutanoyl-CoA + Acceptor <=> 2-Methylbut-2-enoyl-CoA + Reduced acceptor (R03172, EC 1.3.8.7). Catalysed by acyl-CoA dehydrogenase: LOC144634911.
* 2-Methylacetoacetyl-CoA => Propanoyl-CoA + Acetyl-CoA. Propanoyl-CoA + Acetyl-CoA <=> CoA + 2-Methylacetoacetyl-CoA (R00927, EC 2.3.1.16). Catalysed by acetyl-CoA acyltransferase 2: LOC144650615 (144650615).
* Acetyl-CoA <=> Acetoacetyl-CoA. 2 Acetyl-CoA <=> CoA + Acetoacetyl-CoA (R00238, EC 2.3.1.16). Catalysed by acetyl-CoA acyltransferase 2: LOC144650615.
* 2-Methylpropanoyl-CoA => 2-Methylprop-2-enoyl-CoA. 2-Methylpropanoyl-CoA + Acceptor <=> 2-Methylprop-2-enoyl-CoA + Reduced acceptor (R02661, EC 1.3.8.7). Catalysed by acyl-CoA dehydrogenase: LOC144634911.
* (S)-3-Hydroxyisobutyryl-CoA => (S)-3-Hydroxyisobutyrate. (S)-3-Hydroxyisobutyryl-CoA + H2O <=> CoA + (S)-3-Hydroxyisobutyrate (R05064, EC 3.1.2.4). Catalysed by 3-hydroxyisobutyryl-CoA hydrolase: LOC144661112 (144661112).
* (S)-3-Hydroxyisobutyrate <=> (S)-Methylmalonate semialdehyde. (S)-3-Hydroxyisobutyrate + NAD+ <=> (S)-Methylmalonate semialdehyde + NADH + H+ (R05066, EC 1.1.1.31). Catalysed by 3-hydroxyisobutyrate dehydrogenase: LOC144660718 (144660718), LOC144660719 (144660719).
* (S)-Methylmalonate semialdehyde => Methylmalonate. (S)-Methylmalonate semialdehyde + NAD+ + H2O <=> Methylmalonate + NADH + H+ (R03869, EC 1.2.1.3). Catalysed by aldehyde dehydrogenase family 9 member A1: LOC144664032 (144664032).
* Acetoacetate <=> Acetoacetyl-CoA. Succinyl-CoA + Acetoacetate <=> Succinate + Acetoacetyl-CoA (R00410, EC 2.8.3.5). Catalysed by 3-oxoacid CoA-transferase: LOC144638629 (144638629).

This pathway is Valine, leucine and isoleucine degradation - Oculina patagonica.
KEGG pathway opg00280
Class: Metabolism > Amino acid metabolism
